# Lipoic acid metabolism - Streptomyces griseoincarnatus
KEGG pathway sgro00785
Organism: Streptomyces griseoincarnatus (Prokaryotes > Bacteria > Actinomycetota > Streptomyces)
The steps and any description are KEGG's general ones. This genome's genes are matched to them by orthology.
Class: Metabolism > Metabolism of cofactors and vitamins

[Pyruvate oxidation, pyruvate => acetyl-CoA (module M00307, complete in this genome)]
1) Pyruvate + Thiamin diphosphate => 2-(alpha-Hydroxyethyl)thiamine diphosphate. Pyruvate + Thiamin diphosphate <=> 2-(alpha-Hydroxyethyl)thiamine diphosphate + CO2 (R00014, EC 1.2.4.1). Catalysed by pyruvate dehydrogenase E1 component: aceE (UBV09_09210), aceE (UBV09_10125).
2) 2-(alpha-Hydroxyethyl)thiamine diphosphate + Enzyme N6-(lipoyl)lysine <=> [Dihydrolipoyllysine-residue acetyltransferase] S-acetyldihydrolipoyllysine + Thiamin diphosphate (R03270, EC 1.2.4.1). Catalysed by pyruvate dehydrogenase E1 component: aceE.
3) [Dihydrolipoyllysine-residue acetyltransferase] S-acetyldihydrolipoyllysine => Acetyl-CoA + Enzyme N6-(dihydrolipoyl)lysine. Acetyl-CoA + Enzyme N6-(dihydrolipoyl)lysine <=> CoA + [Dihydrolipoyllysine-residue acetyltransferase] S-acetyldihydrolipoyllysine (R02569, EC 2.3.1.12). Catalysed by pyruvate dehydrogenase E2 component (dihydrolipoyllysine-residue acetyltransferase): sucB (UBV09_09200).
Alternative to steps 1-3: Pyruvate => Acetyl-CoA. Pyruvate + CoA + NAD+ <=> Acetyl-CoA + CO2 + NADH + H+ (R00209, EC 1.2.1.104). Catalysed by pyruvate dehydrogenase E1 component: aceE; dihydrolipoyl dehydrogenase: lpdA (UBV09_09195); pyruvate dehydrogenase E2 component (dihydrolipoyllysine-residue acetyltransferase): sucB.
4) Enzyme N6-(dihydrolipoyl)lysine <=> Enzyme N6-(lipoyl)lysine. Enzyme N6-(dihydrolipoyl)lysine + NAD+ <=> Enzyme N6-(lipoyl)lysine + NADH + H+ (R07618, EC 1.8.1.4). Catalysed by dihydrolipoyl dehydrogenase: lpdA.

[Lipoic acid biosynthesis, plants and bacteria, octanoyl-ACP => dihydrolipoyl-E2/H (module M00881, complete in this genome)]
1) Octanoyl-[acp] => [Lipoyl-carrier protein E2]-N6-octanoyl-L-lysine. Octanoyl-[acp] + Lipoyl-carrier protein E2 <=> [Lipoyl-carrier protein E2]-N6-octanoyl-L-lysine + Acyl-carrier protein (R12427, EC 2.3.1.181). Catalysed by lipoyl(octanoyl) transferase: lipB (UBV09_09260).
2) [Lipoyl-carrier protein E2]-N6-octanoyl-L-lysine => Enzyme N6-(dihydrolipoyl)lysine. [Lipoyl-carrier protein E2]-N6-octanoyl-L-lysine + [Fe-S] cluster scaffold protein carrying a [4Fe-4S]2+ cluster + 2 S-Adenosyl-L-methionine + 2 Reduced [2Fe-2S] ferredoxin + 8 H+ <=> Enzyme N6-(dihydrolipoyl)lysine + [Fe-S] cluster scaffold protein + 2 Hydrogen sulfide + 4 Fe2+ + 2 L-Methionine + 2 5'-Deoxyadenosine + 2 Oxidized [2Fe-2S] ferredoxin (R12423, EC 2.8.1.8). Catalysed by lipoyl synthase: lipA (UBV09_09265).
3) From the substrate of step 1: Octanoyl-[acp] => [Glycine cleavage system H]-N6-octanoyl-L-lysine. Octanoyl-[acp] + Glycine cleavage system H <=> [Glycine cleavage system H]-N6-octanoyl-L-lysine + Acyl-carrier protein (R12428, EC 2.3.1.181). Catalysed by lipoyl(octanoyl) transferase: lipB.
4) [Glycine cleavage system H]-N6-octanoyl-L-lysine => Dihydrolipoylprotein. [Glycine cleavage system H]-N6-octanoyl-L-lysine + [Fe-S] cluster scaffold protein carrying a [4Fe-4S]2+ cluster + 2 S-Adenosyl-L-methionine + 2 Reduced [2Fe-2S] ferredoxin + 8 H+ <=> Dihydrolipoylprotein + [Fe-S] cluster scaffold protein + 2 Hydrogen sulfide + 4 Fe2+ + 2 L-Methionine + 2 5'-Deoxyadenosine + 2 Oxidized [2Fe-2S] ferredoxin (R12424, EC 2.8.1.8). Catalysed by lipoyl synthase: lipA.

[Glycine cleavage system (module M00621, complete in this genome)]
1) Glycine + Lipoylprotein <=> [Protein]-S8-aminomethyldihydrolipoyllysine + CO2 (R03425, EC 1.4.4.2). Catalysed by glycine cleavage system P protein (glycine dehydrogenase): gcvP (UBV09_05105).
2) [Protein]-S8-aminomethyldihydrolipoyllysine + Tetrahydrofolate <=> Dihydrolipoylprotein + 5,10-Methylenetetrahydrofolate + Ammonia (R04125, EC 2.1.2.10). Catalysed by glycine cleavage system T protein (aminomethyltransferase): gcvT (UBV09_23840).
3) Dihydrolipoylprotein <=> Lipoylprotein. Dihydrolipoylprotein + NAD+ <=> Lipoylprotein + NADH + H+ (R03815, EC 1.8.1.4). Catalysed by dihydrolipoyl dehydrogenase: lpdA.
4) From the substrate of step 2: Glycine + Tetrahydrofolate => Ammonia + 5,10-Methylenetetrahydrofolate. Glycine + Tetrahydrofolate + NAD+ <=> 5,10-Methylenetetrahydrofolate + Ammonia + CO2 + NADH + H+ (R01221, EC 1.4.1.27). Catalysed by glycine cleavage system P protein (glycine dehydrogenase): gcvP; dihydrolipoyl dehydrogenase: lpdA; glycine cleavage system T protein (aminomethyltransferase): gcvT; glycine cleavage system H protein: gcvH (UBV09_23835).

[Further reactions]
Links Enzyme N6-(dihydrolipoyl)lysine + 2-Methylpropanoyl-CoA and [Dihydrolipoyllysine-residue (2-methylpropanoyl)transferase] S-(2-methylpropanoyl)dihydrolipoyllysine. 2-Methylpropanoyl-CoA + Enzyme N6-(dihydrolipoyl)lysine <=> CoA + [Dihydrolipoyllysine-residue (2-methylpropanoyl)transferase] S-(2-methylpropanoyl)dihydrolipoyllysine (R02662, EC 2.3.1.168). Catalysed by 2-oxoisovalerate dehydrogenase E2 component (dihydrolipoyl transacylase): UBV09_17145, UBV09_17210.
Links Enzyme N6-(dihydrolipoyl)lysine + (S)-2-Methylbutanoyl-CoA and [Dihydrolipoyllysine-residue (2-methylpropanoyl)transferase] S-(2-methylbutanoyl)dihydrolipoyllysine. (S)-2-Methylbutanoyl-CoA + Enzyme N6-(dihydrolipoyl)lysine <=> CoA + [Dihydrolipoyllysine-residue (2-methylpropanoyl)transferase] S-(2-methylbutanoyl)dihydrolipoyllysine (R03174, EC 2.3.1.168). Catalysed by 2-oxoisovalerate dehydrogenase E2 component (dihydrolipoyl transacylase): UBV09_17145, UBV09_17210.
Links Enzyme N6-(dihydrolipoyl)lysine + 3-Methylbutanoyl-CoA and [Dihydrolipoyllysine-residue (2-methylpropanoyl)transferase] S-(3-methylbutanoyl)dihydrolipoyllysine. 3-Methylbutanoyl-CoA + Enzyme N6-(dihydrolipoyl)lysine <=> CoA + [Dihydrolipoyllysine-residue (2-methylpropanoyl)transferase] S-(3-methylbutanoyl)dihydrolipoyllysine (R04097, EC 2.3.1.168). Catalysed by 2-oxoisovalerate dehydrogenase E2 component (dihydrolipoyl transacylase): UBV09_17145, UBV09_17210.
2-Oxoglutarate + Thiamin diphosphate => 3-Carboxy-1-hydroxypropyl-ThPP. 2-Oxoglutarate + Thiamin diphosphate <=> 3-Carboxy-1-hydroxypropyl-ThPP + CO2 (R00621, EC 1.2.4.2). Catalysed by multifunctional 2-oxoglutarate metabolism enzyme: UBV09_22850.
3-Carboxy-1-hydroxypropyl-ThPP + Enzyme N6-(lipoyl)lysine <=> [Dihydrolipoyllysine-residue succinyltransferase] S-succinyldihydrolipoyllysine + Thiamin diphosphate (R03316, EC 1.2.4.2). Catalysed by multifunctional 2-oxoglutarate metabolism enzyme: UBV09_22850.
Links Thiamin diphosphate + 3-Methyl-2-oxobutanoic acid and 2-Methyl-1-hydroxypropyl-ThPP. 3-Methyl-2-oxobutanoic acid + Thiamin diphosphate <=> 2-Methyl-1-hydroxypropyl-ThPP + CO2 (R07599, EC 1.2.4.4). Catalysed by 2-oxoisovalerate dehydrogenase E1 component subunit alpha: pdhA (UBV09_17135), pdhA (UBV09_17200); 2-oxoisovalerate dehydrogenase E1 component subunit beta: UBV09_17140, UBV09_17205.
Links 2-Methyl-1-hydroxypropyl-ThPP + Enzyme N6-(lipoyl)lysine and Thiamin diphosphate + [Dihydrolipoyllysine-residue (2-methylpropanoyl)transferase] S-(2-methylpropanoyl)dihydrolipoyllysine. 2-Methyl-1-hydroxypropyl-ThPP + Enzyme N6-(lipoyl)lysine <=> [Dihydrolipoyllysine-residue (2-methylpropanoyl)transferase] S-(2-methylpropanoyl)dihydrolipoyllysine + Thiamin diphosphate (R07600, EC 1.2.4.4). Catalysed by 2-oxoisovalerate dehydrogenase E1 component subunit alpha: pdhA; 2-oxoisovalerate dehydrogenase E1 component subunit beta: UBV09_17140, UBV09_17205.
Links Thiamin diphosphate + 4-Methyl-2-oxopentanoate and 3-Methyl-1-hydroxybutyl-ThPP. 4-Methyl-2-oxopentanoate + Thiamin diphosphate <=> 3-Methyl-1-hydroxybutyl-ThPP + CO2 (R07601, EC 1.2.4.4). Catalysed by 2-oxoisovalerate dehydrogenase E1 component subunit alpha: pdhA; 2-oxoisovalerate dehydrogenase E1 component subunit beta: UBV09_17140, UBV09_17205.
Links 3-Methyl-1-hydroxybutyl-ThPP + Enzyme N6-(lipoyl)lysine and Thiamin diphosphate + [Dihydrolipoyllysine-residue (2-methylpropanoyl)transferase] S-(3-methylbutanoyl)dihydrolipoyllysine. 3-Methyl-1-hydroxybutyl-ThPP + Enzyme N6-(lipoyl)lysine <=> [Dihydrolipoyllysine-residue (2-methylpropanoyl)transferase] S-(3-methylbutanoyl)dihydrolipoyllysine + Thiamin diphosphate (R07602, EC 1.2.4.4). Catalysed by 2-oxoisovalerate dehydrogenase E1 component subunit alpha: pdhA; 2-oxoisovalerate dehydrogenase E1 component subunit beta: UBV09_17140, UBV09_17205.
Links Thiamin diphosphate + (S)-3-Methyl-2-oxopentanoic acid and 2-Methyl-1-hydroxybutyl-ThPP. (S)-3-Methyl-2-oxopentanoic acid + Thiamin diphosphate <=> 2-Methyl-1-hydroxybutyl-ThPP + CO2 (R07603, EC 1.2.4.4). Catalysed by 2-oxoisovalerate dehydrogenase E1 component subunit alpha: pdhA; 2-oxoisovalerate dehydrogenase E1 component subunit beta: UBV09_17140, UBV09_17205.
Links 2-Methyl-1-hydroxybutyl-ThPP + Enzyme N6-(lipoyl)lysine and Thiamin diphosphate + [Dihydrolipoyllysine-residue (2-methylpropanoyl)transferase] S-(2-methylbutanoyl)dihydrolipoyllysine. 2-Methyl-1-hydroxybutyl-ThPP + Enzyme N6-(lipoyl)lysine <=> [Dihydrolipoyllysine-residue (2-methylpropanoyl)transferase] S-(2-methylbutanoyl)dihydrolipoyllysine + Thiamin diphosphate (R07604, EC 1.2.4.4). Catalysed by 2-oxoisovalerate dehydrogenase E1 component subunit alpha: pdhA; 2-oxoisovalerate dehydrogenase E1 component subunit beta: UBV09_17140, UBV09_17205.
[Dihydrolipoyllysine-residue succinyltransferase] S-succinyldihydrolipoyllysine => Succinyl-CoA + Enzyme N6-(dihydrolipoyl)lysine. Succinyl-CoA + Enzyme N6-(dihydrolipoyl)lysine <=> CoA + [Dihydrolipoyllysine-residue succinyltransferase] S-succinyldihydrolipoyllysine (R02570, EC 2.3.1.61). Catalysed by multifunctional 2-oxoglutarate metabolism enzyme: UBV09_22850.
(R)-Lipoate => Lipoyl-AMP. ATP + (R)-Lipoate <=> Diphosphate + Lipoyl-AMP (R07770, EC 6.3.1.20). Catalysed by lipoate---protein ligase: UBV09_28245.
Octanoic acid => [Lipoyl-carrier protein E2]-N6-octanoyl-L-lysine. ATP + Octanoic acid + Lipoyl-carrier protein E2 <=> [Lipoyl-carrier protein E2]-N6-octanoyl-L-lysine + AMP + Diphosphate (R12429, EC 6.3.1.20). Catalysed by lipoate---protein ligase: UBV09_28245.
(R)-Lipoate => Lipoylprotein. ATP + (R)-Lipoate + Glycine cleavage system H <=> Lipoylprotein + AMP + Diphosphate (R12433, EC 6.3.1.20). Catalysed by lipoate---protein ligase: UBV09_28245.
Dihydrolipoate => Dihydrolipoyl-AMP. ATP + Dihydrolipoate <=> Dihydrolipoyl-AMP + Diphosphate (R12434). Catalysed by lipoate---protein ligase: UBV09_28245.
(R)-Lipoate => Enzyme N6-(lipoyl)lysine. ATP + (R)-Lipoate + Lipoyl-carrier protein E2 <=> Enzyme N6-(lipoyl)lysine + AMP + Diphosphate (R12449, EC 6.3.1.20). Catalysed by lipoate---protein ligase: UBV09_28245.

[Modules complete in this genome]
Glycine cleavage system (M00621)
Pyruvate oxidation, pyruvate => acetyl-CoA (M00307)
Lipoic acid biosynthesis, plants and bacteria, octanoyl-ACP => dihydrolipoyl-E2/H (M00881)
